IMP biosynthesis via salvage pathway in Bifidobacterium aquikefiri

Class: Purine metabolism. Proteins placed by automatic annotation (unreviewed entries).

Sub-pathway: IMP from hypoxanthine
Step 1 of 1: hypoxanthine phosphoribosyltransferase (EC 2.4.2.8). Genes: BAQU_1268 (A0A261G7P2)
  GMP + diphosphate = guanine + 5-phospho-alpha-D-ribose 1-diphosphate [RHEA:25424]
  IMP + diphosphate = hypoxanthine + 5-phospho-alpha-D-ribose 1-diphosphate [RHEA:17973]
